(R)-pantothenate biosynthesis in Bordetella genomosp. 8

Class: Cofactor biosynthesis. Proteins placed by automatic annotation (unreviewed entries).

Sub-pathway: (R)-pantoate from 3-methyl-2-oxobutanoate
Step 1 of 2: 3-methyl-2-oxobutanoate hydroxymethyltransferase (EC 2.1.2.11). Genes: panB (CAL12_27115, A0A1W6YT17)
  (6R)-5,10-methylene-5,6,7,8-tetrahydrofolate + 3-methyl-2-oxobutanoate + H2O = 2-dehydropantoate + (6S)-5,6,7,8-tetrahydrofolate [RHEA:11824]
Step 2 of 2: 2-dehydropantoate 2-reductase (EC 1.1.1.169). Genes: CAL12_00415 (A0A1W6YEC6), CAL12_04655 (A0A1W6YGM7), CAL12_05825 (A0A1W6YHB2), CAL12_13045 (A0A1W6YM69), CAL12_16920 (A0A1W6YMR6), CAL12_23100 (A0A1W6YR73)
  (R)-pantoate + NADP(+) = 2-dehydropantoate + NADPH + H(+) [RHEA:16233]

Sub-pathway: (R)-pantothenate from (R)-pantoate and beta-alanine
Step 1 of 1: pantoate--beta-alanine ligase (AMP-forming) (EC 6.3.2.1). Genes: panC (CAL12_25135, A0A1W6YRU6)
  (R)-pantoate + beta-alanine + ATP = (R)-pantothenate + AMP + diphosphate + H(+) [RHEA:10912]
